Fructose and mannose metabolism - Caldimonas aquatica
KEGG pathway saqa00051
Organism: Caldimonas aquatica (Prokaryotes > Bacteria > Betaproteobacteria > Caldimonas)
Projected from a reference pathway through KEGG orthologs, so not all of it need apply to this organism.
Class: Metabolism > Carbohydrate metabolism

[GDP-Man biosynthesis, Fru-6P => GDP-Man (module M01000, complete in this genome)]
1. D-Fructose 6-phosphate <=> D-Mannose 6-phosphate. D-Mannose 6-phosphate <=> D-Fructose 6-phosphate (R00772, EC 5.3.1.8). Catalysed by mannose-1-phosphate guanylyltransferase / mannose-6-phosphate isomerase: OMP39_03525.
2. D-Mannose 6-phosphate <=> D-Mannose 1-phosphate (R01818, EC 5.4.2.8). Catalysed by phosphomannomutase: OMP39_05605.
3. D-Mannose 1-phosphate => GDP-mannose. GTP + D-Mannose 1-phosphate <=> Diphosphate + GDP-mannose (R00885, EC 2.7.7.13). Catalysed by mannose-1-phosphate guanylyltransferase / mannose-6-phosphate isomerase: OMP39_03525.

[GDP-L-Fuc biosynthesis, GDP-Man => GDP-L-Fuc (module M01016, complete in this genome)]
1. GDP-mannose => GDP-4-dehydro-6-deoxy-D-mannose. GDP-mannose <=> GDP-4-dehydro-6-deoxy-D-mannose + H2O (R00888, EC 4.2.1.47). Catalysed by GDPmannose 4,6-dehydratase: gmd (OMP39_03450).
2. GDP-4-dehydro-6-deoxy-D-mannose => GDP-L-fucose. GDP-L-fucose + NADP+ <=> GDP-4-dehydro-6-deoxy-D-mannose + NADPH + H+ (R05692, EC 1.1.1.271). Catalysed by GDP-L-fucose synthase: OMP39_03460.

[Further reactions]
  D-Fructose 6-phosphate => D-Fructose 1,6-bisphosphate. ATP + D-Fructose 6-phosphate <=> ADP + D-Fructose 1,6-bisphosphate (R00756, EC 2.7.1.11). Catalysed by ATP-dependent phosphofructokinase / diphosphate-dependent phosphofructokinase: OMP39_12170.
  D-Fructose 1,6-bisphosphate => D-Fructose 6-phosphate. D-Fructose 1,6-bisphosphate + H2O <=> D-Fructose 6-phosphate + Orthophosphate (R00762, EC 3.1.3.11). Catalysed by fructose-1,6-bisphosphatase I: OMP39_04185.
  D-Fructose 6-phosphate <=> D-Fructose 1,6-bisphosphate. Diphosphate + D-Fructose 6-phosphate <=> Orthophosphate + D-Fructose 1,6-bisphosphate (R00764, EC 2.7.1.90). Catalysed by ATP-dependent phosphofructokinase / diphosphate-dependent phosphofructokinase: OMP39_12170.
  D-Fructose 1,6-bisphosphate <=> D-Glyceraldehyde 3-phosphate. D-Fructose 1,6-bisphosphate <=> Glycerone phosphate + D-Glyceraldehyde 3-phosphate (R01068, EC 4.1.2.13). Catalysed by fructose-bisphosphate aldolase, class II: fba (OMP39_11720).
  D-Glyceraldehyde 3-phosphate <=> Glycerone phosphate (R01015, EC 5.3.1.1). Catalysed by triosephosphate isomerase (TIM): tpiA (OMP39_09860).
  D-Fructose 1-phosphate <=> Glycerone phosphate + D-Glyceraldehyde (R02568, EC 4.1.2.13). Catalysed by fructose-bisphosphate aldolase, class II: fba.

[Modules complete in this genome]
  GDP-L-Fuc biosynthesis, GDP-Man => GDP-L-Fuc (M01016)
  GDP-Man biosynthesis, Fru-6P => GDP-Man (M01000)
